A KEGG organism pathway
Organism: Embiotoca jacksoni (black perch) (Eukaryotes > Animals > Fishes > other Teleostei)
Derived from the reference map by orthology, which does not show that the pathway is active here.

## Interactions and regulation (reference wiring, genes placed by orthology)
- Key: -> activation, -| inhibition, => induced expression, =| repressed expression, --- binding, -+- dissociation, ..> indirect effect, -/- lost interaction, ... state change.
- Acetylcholine -> chrm2a group (chrm2a, chrm3a, chrm3b, chrm5a, chrm5b, 138206038 [CHRM2])
- L-Adrenaline/L-Noradrenaline -> adra1aa group (adra1aa, adra1ab, adra1d, adra2a, adra2b, adrb1, adrb2a, adrb3a, 138196041 [ADRA1B], 138211180 [ADRA1B], 138194984 [ADRA2A], 138208733 [ADRA2B], 138210669 [ADRA2C], 138196248 [ADRB2])
- Dopamine -> drd1b group (drd1b, drd1a, drd2l, drd2a, drd3, drd4b, drd4-rs, drd4a, 138209549 [DRD1], 138192603 [DRD3], 138215187 [DRD5])
- f2 group (f2, plg, 138193071 [PRSS1_2_3], 138193431 [PRSS1_2_3], 138194000 [PRSS1_2_3], 138194001 [PRSS1_2_3], 138194002 [PRSS1_2_3], 138194003 [PRSS1_2_3], 138194004 [PRSS1_2_3], 138194384 [PRSS1_2_3], 138194387 [PRSS1_2_3], 138194388 [PRSS1_2_3], 138194389 [PRSS1_2_3], 138199335 [PRSS1_2_3], 138199347 [PRSS1_2_3], 138209057 [PRSS1_2_3], 138209105 [PRSS1_2_3], 138215041 [PRSS1_2_3], 138191458 [GZMA], 138191484 [GZMA]) -> f2r group (f2r, f2rl1.2, f2rl2, 138207634 [F2R], 138207647 [F2RL1], 138207667 [F2RL2])
- uts2d/138193204 [UTS2] -> uts2r3 group (uts2r3, uts2r1, uts2r4, 138202281 [UTS2R])
- avp -> avpr1aa group (avpr1aa, avpr2b.1, 138213402 [AVPR1A], 138192999 [AVPR2], 138201242 [AVPR2])
- Anandamide/2-Arachidonoylglycerol -> cnr1/cnr2/138199998 [CNR1]
- 2-Acetyl-1-alkyl-sn-glycero-3-phosphocholine -> ptafr
- calca/138206116 [CALC]/138202703 [IAPP] -> calcr group (calcr, calcrl2, calcrla, 138207130 [CALCRL])
- crhb group (crhb, ucn1, ucn3l, 138193972 [CRH], 138199453 [UCN2_3]) -> crhr1/crhr2/138204646 [CRHR1]
- Calcitonin -> calcr group
- lypd6 -> chrna1 group (chrna1, chrna2b, chrna3, chrna5, chrna6, chrna7a, chrna8, chrna11, chrna9a, chrna10a, chrnb1l, chrnb1, chrnb3a, chrnb4, chrnd, chrne, chrng, 138200879 [CHRNA1], 138206943 [CHRNA2], 138193067 [CHRNA4], 138211389 [CHRNA6], 138194195 [CHRNA7], 138206483 [CHRNA7], 138211311 [CHRNA7], 138194923 [CHRNA10], 138208214 [CHRNB2], 138211312 [CHRNB3])
- N-Acetylaspartylglutamate -> grin1a group (grin1a, grin2aa, grin2bb, grin2ca, grin2db, grin2da, grin3a, grin3bb, grin3ba, 138198199 [GRIN2B], 138204745 [GRIN2C])
- 4-Aminobutanoate -> gabra2a group (gabra2a, gabra1, gabra6b, gabra3, gabra5, gabra4, gabra6a, gabrb1, gabrb3, gabrb2a, gabrd, gabrg1, gabrg2, gabrzb, gabrp, gabrb4, 138208455 [GABRA], 138211218 [GABRA], 138196192 [GABRB], 138208454 [GABRB], 138198985 [GABRG], 138208451 [GABRG], 138199999 [GABRR])
- Acetylcholine -> chrna1 group
- Serotonin -> htr1aa group (htr1aa, htr1b, htr1d, htr1fa, htr2b, htr2cl1, htr5ab, htr6, htr7c, 138204112 [HTR1], 138215383 [HTR1], 138201552 [HTR2], 138215192 [HTR7])
- Histamine -> hrh1/hrh2b/hrh2a
- nmu/nms -> nmur3/nmur1a/138192274 [NMUR1]
- npvf -> npffr1l2
- prlh2 -> prlhr2a/prlh2r/138196932 [PRLHR]
- gnrh2 -> 138213377 [GNRHR]/138214776 [GNRHR]/138214933 [GNRHR]
- trh -> trhr2 group (trhr2, trhra, trhrb, 138193025 [TRHR])
- gcgb/138199157 [GCG] -> gcgrb/gcgra/138201829 [GCGR]
- gcgb/138199157 [GCG] -> 138201863 [GLP2R]
- ATP/UTP/ADP -> p2rx2 group (p2rx2, p2rx3b, p2rx3a, p2rx5, p2rx7, 138196905 [P2RX5])
- L-Glutamate -> gria1b group (gria1b, gria1a, gria2b, gria3a, gria3b, gria4a, grik1a, grik2, grik3, grik4, grik5, grid2, grin1a, grin2aa, grin2bb, grin2ca, grin2db, grin2da, grin3a, grin3bb, grin3ba, 138213873 [GRIA2], 138196112 [GRIA4], 138205307 [GRIK1], 138203343 [GRIK2], 138209854 [GRIK5], 138198199 [GRIN2B], 138204745 [GRIN2C])
- L-Aspartate -> gria1b group
- L-Cysteate -> gria1b group
- L-Homocysteic acid -> gria1b group
- agt -> agtr1b/agtr2
- apln -> aplnra/aplnr2/138207289 [APLNR]
- npy/138194320 [NPY] -> npy8br group (npy8br, npy8ar, 138195007 [NPY4R], 138209417 [GPR83])
- npb/138197660 [NPB] -> npbwr2b
- cga -> fshr
- cga/138195076 [LHB] -> lhcgr/138195470 [LHCGR]
- tshba/cga/138208011 [TSHB] -> tshr/138210056 [TSHR]
- gpha2/gphb5/138204121 [GPHB5] -> tshr/138210056 [TSHR]
- Melatonin -> mtnr1aa group (mtnr1aa, mtnr1al, mtnr1c, mtnr1bb, 138208574 [MTNR1B])
- 1-Acyl-sn-glycerol 3-phosphate -> lpar1 group (lpar1, lpar2a, lpar2b, lpar3)
- ghrh -> ghrhrl
- pth2 -> pth3r/pth1r/pth2ra
- adcyap1b/138204368 [ADCYAP] -> adcyap1r1b/138203102 [ADCYAP1R1]
- Glycine -> glra1 group (glra1, glra2, glrbb, 138209296 [GLRA3], 138213851 [GLRB])
- beta-Alanine -> glra1 group
- Taurine -> glra1 group
- N-Arachidonyldopamine -> trpv1/138197466 [TRPV1]
- nmbb/grp -> nmbr/grpr/138201001 [GRPR]
- kng1 -> 138205550 [BDKRB2]
- Bombesin -> nmbr/grpr/138201001 [GRPR]
- nts -> ntsr1
- pdyn -> oprd1b group (oprd1b, oprd1a, oprk1, oprm1, oprl1, 138204378 [OPRK1])
- Morphine -> oprd1b group
- Endomorphin-1/Endomorphin-2 -> oprd1b group
- Prostaglandin E2 -> ptger1c group (ptger1c, ptger1a, ptger2a, ptger3, ptger4c, ptger4b, ptger4a, 138198143 [PTGER1], 138200661 [PTGER4])
- Sphingosine 1-phosphate/Sphinganine 1-phosphate -> s1pr1 group (s1pr1, s1pr2, s1pr4, s1pr5a, s1pr5b)
- Leukotriene B4 -> 138215568 [LTB4R2]
- vip -> ghrhrb group (ghrhrb, ghrhra, vipr1b, 138204657 [VIPR1], 138207399 [VIPR1])
- N-Oleoyldopamine -> trpv1/138197466 [TRPV1]
- Anandamide -> trpv1/138197466 [TRPV1]
- Porphyrin -> tspo
- Palmitoylethanolamide -> trpv1/138197466 [TRPV1]
- c5 -> c5ar1
- ccka/cckb/138192424 [CCK] -> cckbrb/cckbra/cckar
- oxt -> oxtrb/oxtra
- sst5 group (sst5, sst1.1, sst1.2, 138202920 [SST]) -> sstr1a group (sstr1a, sstr3a, sst3b, 138201856 [SSTR2])
- hcrt -> hcrtr2
- Prostaglandin F2alpha -> ptgfr
- Prostaglandin I2 -> ptgir
- Thromboxane A2 -> tbxa2r
- rln3b group (rln3b, rln3a, rln1, insl5a, insl3) -> rxfp1 group (rxfp1, rxfp3.2b, rxfp3, rxfp3.3b, rxfp3.3a2, rxfp3.3a1, 138202826 [RXFP3], 138215082 [RXFP3])
- L-Glutamate/L-Aspartate/L-Cysteate -> grm1a group (grm1a, grm1b, grm2b, grm2a, grm3, grm5a, grm5b, grm6b, grm6a, grm7, grm8a, 138193523 [GRM7], 138206115 [GRM8])
- smtla/gh1 -> ghra/138205189 [GHR]
- Cortisol -> nr3c1/138196212 [NR3C1]
- Triiodothyronine/Thyroxine -> thrb/138215262 [THRA]
- edn1/edn3b/138214173 [EDN3] -> ednraa/138211921 [EDNRA]
- gal -> galr1b group (galr1b, galr1a, 138192875 [GALR1], 138194536 [GALR1])
- tac1/138193731 [TAC1] -> tacr1a/tacr1b
- tac1/138193731 [TAC1] -> tacr2
- tac3a/tac3b -> tacr3l/tacr3a
- Adenosine -> adora1b group (adora1b, adora2ab, adora2aa, adora2b, 138205011 [ADORA3])
- ATP/UTP/ADP -> p2ry10 group (p2ry10, p2ry8, 138197249 [P2RY2], 138215628 [LPAR6], 138197517 [P2RY13])
- Leukotriene C4/Leukotriene D4/Leukotriene E4 -> cysltr1/cysltr3
- 4-Aminobutanoate -> gabbr1a group (gabbr1a, gabbr2, gabbr1b, gpr156, 138194796 [GABBR])
- lepb -> lepr
- 138202442 [PRL] -> prlra
- Progesterone -> pgrmc1/pgrmc2
- Progesterone -> paqr9
- Progesterone -> pgrmc1/pgrmc2

## Genes
- 138193071: trypsin-3 [K01312; EC 3.4.21.4]
- 138193431: trypsin-3 [K01312; EC 3.4.21.4]
- 138194000: serine protease 1-like [K01312; EC 3.4.21.4]
- 138194001: trypsin-1-like [K01312; EC 3.4.21.4]
- 138194002: trypsin-like [K01312; EC 3.4.21.4]
- 138194003: trypsin-1 [K01312; EC 3.4.21.4]
- 138194004: trypsin-2-like [K01312; EC 3.4.21.4]
- 138194384: trypsin-3 [K01312; EC 3.4.21.4]
- 138194387: trypsin-3-like [K01312; EC 3.4.21.4]
- 138194388: trypsin-3-like [K01312; EC 3.4.21.4]
- 138194389: trypsin-3-like [K01312; EC 3.4.21.4]
- 138199335: trypsin isoform X1 [K01312; EC 3.4.21.4]
- 138199347: serine protease 1-like [K01312; EC 3.4.21.4]
- 138209057: serine protease 1-like [K01312; EC 3.4.21.4]
- 138209105: serine protease 1-like [K01312; EC 3.4.21.4]
- 138215041: trypsin-3-like [K01312; EC 3.4.21.4]
- f2 (138207197): (RefSeq) prothrombin [K01313; EC 3.4.21.5]
- plg (138212108): (RefSeq) plasminogen [K01315; EC 3.4.21.7]
- 138191458: granzyme A-like [K01352; EC 3.4.21.78]
- 138191484: granzyme A-like [K01352; EC 3.4.21.78]
- kng1 (138200409): kininogen [K03898]
- 138207634: coagulation factor II (thrombin) receptor [K03914]
- f2r (138215785): coagulation factor II (thrombin) receptor [K03914]
- 138205550: B2 bradykinin receptor [K03916]
- c5 (138197624): complement component 5 [K03994]
- c5ar1 (138197123): C5a anaphylatoxin chemotactic receptor 1 [K04010]
- 138206038: muscarinic acetylcholine receptor M2 [K04130]
- chrm2a (138207601): muscarinic acetylcholine receptor M2 [K04130]
- chrm3a (138195240): muscarinic acetylcholine receptor M3 [K04131]
- chrm3b (138209766): muscarinic acetylcholine receptor M3 [K04131]
- chrm5a (138199814): muscarinic acetylcholine receptor M5 [K04133]
- chrm5b (138205652): muscarinic acetylcholine receptor M5 [K04133]
- adra1aa (138191898): adrenergic receptor alpha-1A [K04135]
- adra1ab (138204259): adrenergic receptor alpha-1A [K04135]
- 138196041: alpha-1A adrenergic receptor-like isoform X1 [K04136]
- 138211180: alpha-1A adrenergic receptor-like isoform X1 [K04136]
- adra1d (138209522): adrenergic receptor alpha-1D [K04137]
- 138194984: adrenergic receptor alpha-2A [K04138]
- adra2a (138208816): adrenergic receptor alpha-2A [K04138]
- 138208733: adrenergic receptor alpha-2B [K04139]
- adra2b (138216006): adrenergic receptor alpha-2B [K04139]
- 138210669: alpha-2 adrenergic receptor [K04140]
- adrb1 (138201945): adrenergic receptor beta-1 [K04141]
- 138196248: adrenergic receptor beta-2 [K04142]
- adrb2a (138211668): adrenergic receptor beta-2 [K04142]
- adrb3a (138191892): adrenergic receptor beta-3 [K04143]
- drd1b (138196221): dopamine receptor D1 [K04144]
- 138209549: dopamine receptor D1 [K04144]
- drd1a (138211244): dopamine receptor D1 [K04144]
- drd2l (138193380): dopamine receptor D2 [K04145]
- drd2a (138197325): dopamine receptor D2 [K04145]
- 138192603: dopamine receptor D3 [K04146]
- drd3 (138204279): dopamine receptor D3 [K04146]
- drd4b (138192307): dopamine receptor D4 [K04147]
- drd4-rs (138195794): dopamine receptor D4 [K04147]
- drd4a (138206251): dopamine receptor D4 [K04147]
- hrh1 (138196330): histamine receptor H1 [K04149]
- hrh2b (138196018): histamine receptor H2 [K04150]
- hrh2a (138211743): histamine receptor H2 [K04150]
- htr1aa (138191958): 5-hydroxytryptamine receptor 1 [K04153]
- htr1b (138199988): 5-hydroxytryptamine receptor 1 [K04153]
- htr1d (138200012): 5-hydroxytryptamine receptor 1 [K04153]
- htr1fa (138201229): 5-hydroxytryptamine receptor 1 [K04153]
- 138204112: 5-hydroxytryptamine receptor 1 [K04153]
- 138215383: 5-hydroxytryptamine receptor 1 [K04153]
- htr2b (138200614): 5-hydroxytryptamine receptor 2 [K04157]
- 138201552: 5-hydroxytryptamine receptor 2 [K04157]
- htr2cl1 (138203947): 5-hydroxytryptamine receptor 2 [K04157]
- htr5ab (138204334): 5-hydroxytryptamine receptor 5 [K04161]
- htr6 (138193173): 5-hydroxytryptamine receptor 6 [K04162]
- htr7c (138191805): 5-hydroxytryptamine receptor 7 [K04163]
- 138215192: 5-hydroxytryptamine receptor 7 [K04163]
- agtr1b (138204314): angiotensin II receptor type 1 [K04166]
- agtr2 (138211735): angiotensin II receptor type 2 [K04167]
- nmbr (138212296): neuromedin B receptor [K04168]
- 138201001: gastrin-releasing peptide receptor [K04169]
- grpr (138213408): gastrin-releasing peptide receptor [K04169]
- aplnra (138191868): apelin receptor [K04174]
- aplnr2 (138205941): apelin receptor [K04174]
- 138207289: apelin receptor [K04174]
- cckbrb (138200979): cholecystokinin A receptor [K04194]
- cckbra (138208445): cholecystokinin A receptor [K04194]
- cckar (138210571): cholecystokinin A receptor [K04194]
- ednraa (138208685): endothelin receptor type A [K04197]
- 138211921: endothelin receptor type A [K04197]
- mc2r (138193838): melanocortin 2 receptor [K04200]
- mc4r (138204231): melanocortin 4 receptor [K04202]
- npy8br (138191546): neuropeptide Y receptor type 1 [K04204]
- npy8ar (138208808): neuropeptide Y receptor type 1 [K04204]
- 138195007: neuropeptide Y receptor type 4 [K04206]
- 138209417: G protein-coupled receptor 83 [K04210]
- ntsr1 (138210203): neurotensin receptor 1 [K04211]
- oprd1b (138194408): delta-type opioid receptor [K04213]
- oprd1a (138214636): delta-type opioid receptor [K04213]
- oprk1 (138203112): kappa-type opioid receptor [K04214]
- 138204378: kappa-type opioid receptor [K04214]
- oprm1 (138195220): mu-type opioid receptor [K04215]
- oprl1 (138193592): nociceptin receptor [K04216]
- sstr1a (138205013): somatostatin receptor 1 [K04217]
- 138201856: somatostatin receptor type 2 [K04218]
- sstr3a (138207974): somatostatin receptor 3 [K04219]
- sst3b (138208915): somatostatin receptor 3 [K04219]
- tacr1a (138208360): tachykinin receptor 1 [K04222]
- tacr1b (138208575): tachykinin receptor 1 [K04222]
- tacr2 (138213156): tachykinin receptor 2 [K04223]
- tacr3l (138209547): tachykinin receptor 3 [K04224]
- tacr3a (138209578): tachykinin receptor 3 [K04224]
- avpr1aa (138206463): arginine vasopressin receptor 1A [K04226]
- 138213402: arginine vasopressin receptor 1A [K04226]
- 138192999: vasopressin V2 receptor-like [K04228]
- 138201242: vasopressin V2 receptor-like [K04228]
- avpr2b.1 (138206566): oxytocin receptor [K04228]
- oxtrb (138195312): oxytocin receptor [K04229]
- oxtra (138200913): oxytocin receptor [K04229]
- 138192875: galanin receptor 1 [K04230]
- 138194536: galanin receptor 1 [K04230]
- galr1b (138196855): galanin receptor 1 [K04230]
- galr1a (138214563): galanin receptor 1 [K04230]
- f2rl1.2 (138207620): coagulation factor II (thrombin) receptor-like 1 [K04234]
- 138207647: coagulation factor II (thrombin) receptor-like 1 [K04234]
- 138207667: coagulation factor II (thrombin) receptor-like 2 [K04235]
- f2rl2 (138215786): coagulation factor II (thrombin) receptor-like 2 [K04235]
- hcrtr2 (138195436): hypocretin (orexin) receptor 2 [K04239]
- npffr1l2 (138208298): neuropeptide FF receptor 1 [K04240]
- uts2r3 (138192083): urotensin 2 receptor [K04241]
- uts2r1 (138202280): urotensin 2 receptor [K04241]
- 138202281: urotensin 2 receptor [K04241]
- uts2r4 (138209268): urotensin 2 receptor [K04241]
- fshr (138204820): follicle stimulating hormone receptor [K04247]
- 138195470: lutropin-choriogonadotropic hormone receptor [K04248]
- lhcgr (138195485): lutropin-choriogonadotropic hormone receptor [K04248]
- tshr (138203623): thyrotropin receptor [K04249]
- 138210056: thyrotropin receptor [K04249]
- ptger1c (138197709): prostaglandin E receptor 1 [K04258]
- 138198143: prostaglandin E receptor 1 [K04258]
- ptger1a (138208171): prostaglandin E receptor 1 [K04258]
- ptger2a (138208515): prostaglandin E receptor 2 [K04259]
- ptger3 (138200630): prostaglandin E receptor 3 [K04260]
- ptger4c (138192251): prostaglandin E receptor 4 [K04261]
- 138200661: prostaglandin E receptor 4 [K04261]
- ptger4b (138209972): prostaglandin E receptor 4 [K04261]
- ptger4a (138215987): prostaglandin E receptor 4 [K04261]
- ptgfr (138199132): prostaglandin F receptor [K04262]
- ptgir (138197359): prostacyclin receptor [K04263]
- tbxa2r (138200589): thromboxane A2 receptor [K04264]
- adora1b (138193151): adenosine receptor A1b [K04265]
- adora2ab (138206516): adenosine receptor A2a [K04266]
- adora2aa (138208369): adenosine receptor A2a [K04266]
- adora2b (138196675): adenosine receptor A2b [K04267]
- 138205011: adenosine receptor A3 [K04268]
- 138197249: P2Y purinoceptor 2 [K04269]
- 138215628: lysophosphatidic acid receptor 6 [K04273]
- p2ry10 (138211789): P2Y purinoceptor 10 [K04274]
- 138199998: cannabinoid receptor 1 [K04277]
- cnr1 (138205555): cannabinoid receptor 1 [K04277]
- cnr2 (138191864): cannabinoid receptor 2 [K04278]
- ptafr (138200045): platelet-activating factor receptor [K04279]
- 138213377: putative gonadotropin-releasing hormone II receptor isoform X1 [K04280]
- 138214776: gonadotropin-releasing hormone II receptor-like isoform X1 [K04280]
- 138214933: gonadotropin-releasing hormone II receptor-like [K04280]
- trhr2 (138192569): thyrotropin-releasing hormone receptor [K04282]
- 138193025: thyrotropin-releasing hormone receptor [K04282]
- trhra (138194548): thyrotropin-releasing hormone receptor [K04282]
- trhrb (138214811): thyrotropin-releasing hormone receptor [K04282]
- ghsra (138199695): growth hormone secretagogue receptor [K04284]
- mtnr1aa (138209424): melatonin receptor type 1A [K04285]
- mtnr1al (138210349): melatonin receptor type 1A [K04285]
- mtnr1c (138211225): melatonin receptor type 1A [K04285]
- mtnr1bb (138196366): melatonin receptor type 1B [K04286]
- 138208574: melatonin receptor type 1B [K04286]
- s1pr1 (138193748): sphingosine 1-phosphate receptor 1 [K04288]
- lpar1 (138205871): lysophosphatidic acid receptor 1 [K04289]
- lpar2a (138197875): lysophosphatidic acid receptor 2 [K04291]
- lpar2b (138209466): lysophosphatidic acid receptor 2 [K04291]
- s1pr2 (138197859): sphingosine 1-phosphate receptor 2 [K04292]
- s1pr4 (138198834): sphingosine 1-phosphate receptor 4 [K04293]
- lpar3 (138198552): lysophosphatidic acid receptor 3 [K04294]
- s1pr5a (138198174): sphingosine 1-phosphate receptor 5 [K04295]
- s1pr5b (138208961): sphingosine 1-phosphate receptor 5 [K04295]
- 138215568: leukotriene B4 receptor 2 [K04297]
- rxfp1 (138211394): relaxin family peptide receptor 1 [K04306]
- prlhr2a (138191903): prolactin releasing hormone receptor [K04314]
- 138196932: prolactin releasing hormone receptor [K04314]
- prlh2r (138199666): prolactin releasing hormone receptor [K04314]
- mchr1b (138198186): melanin-concentrating hormone receptor 1 [K04320]
- mchr1a (138209069): melanin-concentrating hormone receptor 1 [K04320]
- cysltr1 (138211262): cysteinyl leukotriene receptor 1 [K04322]
- cysltr3 (138214201): cysteinyl leukotriene receptor 1 [K04322]
- calcr (138214465): calcitonin receptor [K04576]
- calcrl2 (138193165): calcitonin receptor-like [K04577]
- calcrla (138201388): calcitonin receptor-like [K04577]
- 138207130: calcitonin receptor-like [K04577]
- 138204646: corticotropin releasing hormone receptor 1 [K04578]
- crhr1 (138207715): corticotropin releasing hormone receptor 1 [K04578]
- crhr2 (138203062): corticotropin releasing hormone receptor 2 [K04579]
- 138201863: glucagon-like peptide 2 receptor [K04582]
- gcgrb (138192407): glucagon receptor [K04583]
- gcgra (138197921): glucagon receptor [K04583]
- 138201829: glucagon receptor [K04583]
- ghrhrl (138198756): growth hormone releasing hormone receptor [K04584]
- pth3r (138201979): parathyroid hormone receptor 1 [K04585]
- pth1r (138203059): parathyroid hormone receptor 1 [K04585]
- pth2ra (138201352): parathyroid hormone receptor 2 [K04586]
- adcyap1r1b (138200345): pituitary adenylate cyclase-activating polypeptide type I receptor [K04587]
- 138203102: pituitary adenylate cyclase-activating polypeptide type I receptor [K04587]
- sctr (138208459): secretin receptor [K04588]
- ghrhrb (138200346): vasoactive intestinal peptide receptor 1 [K04589]
- ghrhra (138203101): vasoactive intestinal peptide receptor 1 [K04589]
- vipr1b (138204285): vasoactive intestinal peptide receptor 1 [K04589]
- 138204657: vasoactive intestinal peptide receptor 1 [K04589]
- 138207399: vasoactive intestinal peptide receptor 1 [K04589]
- grm1a (138203395): metabotropic glutamate receptor 1 [K04603]
- grm1b (138204992): metabotropic glutamate receptor 1 [K04603]
- grm5a (138196364): metabotropic glutamate receptor 5 [K04604]
- grm5b (138197230): metabotropic glutamate receptor 5 [K04604]
- grm2b (138195349): metabotropic glutamate receptor 2 [K04605]
- grm2a (138200955): metabotropic glutamate receptor 2 [K04605]
- grm3 (138206650): metabotropic glutamate receptor 3 [K04606]
- grm6b (138205176): metabotropic glutamate receptor 6 [K04608]
- grm6a (138215545): metabotropic glutamate receptor 6 [K04608]
- 138193523: metabotropic glutamate receptor 7 [K04609]
- grm7 (138214008): metabotropic glutamate receptor 7 [K04609]
- grm8a (138202606): metabotropic glutamate receptor 8 [K04610]
- 138206115: metabotropic glutamate receptor 8 [K04610]
- 138194796: gamma-aminobutyric acid type B receptor [K04615]
- gabbr1a (138213959): gamma-aminobutyric acid type B receptor [K04615]
- gabbr2 (138214266): gamma-aminobutyric acid type B receptor [K04615]
- gabbr1b (138215030): gamma-aminobutyric acid type B receptor [K04615]
- gpr156 (138200968): gamma-aminobutyric acid type B receptor-like [K04617]
- chrna1 (138195111): nicotinic acetylcholine receptor alpha-1 [K04803]
- 138200879: nicotinic acetylcholine receptor alpha-1 [K04803]
- chrna2b (138193798): nicotinic acetylcholine receptor alpha-2 [K04804]
- 138206943: nicotinic acetylcholine receptor alpha-2 [K04804]
- chrna3 (138213288): nicotinic acetylcholine receptor alpha-3 [K04805]
- 138193067: nicotinic acetylcholine receptor alpha-4 [K04806]
- chrna5 (138213240): nicotinic acetylcholine receptor alpha-5 [K04807]
- chrna6 (138208195): nicotinic acetylcholine receptor alpha-6 [K04808]
- 138211389: nicotinic acetylcholine receptor alpha-6 [K04808]
- 138194195: nicotinic acetylcholine receptor alpha-7 [K04809]
- 138206483: nicotinic acetylcholine receptor alpha-7 [K04809]
- chrna7a (138208006): nicotinic acetylcholine receptor alpha-7 [K04809]
- chrna8 (138208216): nicotinic acetylcholine receptor alpha-7 [K04809]
- 138211311: nicotinic acetylcholine receptor alpha-7 [K04809]
- chrna11 (138214565): nicotinic acetylcholine receptor alpha-7 [K04809]
- chrna9a (138209131): nicotinic acetylcholine receptor alpha-9 [K04810]
- 138194923: nicotinic acetylcholine receptor alpha-10 [K04811]
- chrna10a (138205331): nicotinic acetylcholine receptor alpha-10 [K04811]
- chrnb1l (138203823): nicotinic acetylcholine receptor beta-1 [K04812]
- chrnb1 (138204069): nicotinic acetylcholine receptor beta-1 [K04812]
- 138208214: neuronal acetylcholine receptor subunit beta-2-like [K04813]
- chrnb3a (138208208): nicotinic acetylcholine receptor beta-3 [K04814]
- 138211312: nicotinic acetylcholine receptor beta-3 [K04814]
- chrnb4 (138213364): nicotinic acetylcholine receptor beta-4 [K04815]
- chrnd (138193894): nicotinic acetylcholine receptor delta [K04816]
- chrne (138196528): nicotinic acetylcholine receptor epsilon [K04817]
- chrng (138203236): nicotinic acetylcholine receptor gamma [K04818]
- 138192274: neuromedin U receptor 1 [K05052]
- nmur3 (138199991): neuromedin U receptor 1 [K05052]
- nmur1a (138200327): neuromedin U receptor 1 [K05052]
- mchr2b (138211649): melanin-concentrating hormone receptor 2 [K05054]
- lepr (138200466): leptin receptor [K05062]
- ghra (138191677): growth hormone receptor a isoform X1 [K05080]
- 138205189: growth hormone receptor-like isoform X1 [K05080]
- prlra (138211047): prolactin receptor [K05081]
- gabra2a (138194632): gamma-aminobutyric acid receptor subunit alpha [K05175]
- gabra1 (138196193): gamma-aminobutyric acid receptor subunit alpha [K05175]
- gabra6b (138196194): gamma-aminobutyric acid receptor subunit alpha [K05175]
- gabra3 (138196625): gamma-aminobutyric acid receptor subunit alpha [K05175]
- gabra5 (138198987): gamma-aminobutyric acid receptor subunit alpha [K05175]
- 138208455: gamma-aminobutyric acid receptor subunit alpha [K05175]
- gabra4 (138211105): gamma-aminobutyric acid receptor subunit alpha [K05175]
- 138211218: gamma-aminobutyric acid receptor subunit alpha [K05175]
- gabra6a (138211619): gamma-aminobutyric acid receptor subunit alpha [K05175]
- gabrb1 (138194627): gamma-aminobutyric acid receptor subunit beta [K05181]
- 138196192: gamma-aminobutyric acid receptor subunit beta [K05181]
- gabrb3 (138198986): gamma-aminobutyric acid receptor subunit beta [K05181]
- 138208454: gamma-aminobutyric acid receptor subunit beta [K05181]
- gabrb2a (138211421): gamma-aminobutyric acid receptor subunit beta [K05181]
- gabrd (138193438): gamma-aminobutyric acid receptor subunit delta [K05184]
- gabrg1 (138194633): gamma-aminobutyric acid receptor subunit gamma [K05186]
- gabrg2 (138196196): gamma-aminobutyric acid receptor subunit gamma [K05186]
- 138198985: gamma-aminobutyric acid receptor subunit gamma [K05186]
- 138208451: gamma-aminobutyric acid receptor subunit gamma [K05186]
- gabrzb (138195636): gamma-aminobutyric acid receptor subunit pi [K05189]
- gabrp (138211463): gamma-aminobutyric acid receptor subunit pi [K05189]
- 138199999: gamma-aminobutyric acid receptor subunit rho-1-like isoform X1 [K05190]
- gabrb4 (138196624): gamma-aminobutyric acid receptor subunit theta [K05192]
- glra1 (138210333): glycine receptor alpha-1 [K05193]
- glra2 (138200936): glycine receptor alpha-2 [K05194]
- 138209296: glycine receptor alpha-3 [K05195]
- glrbb (138211178): glycine receptor beta [K05196]
- 138213851: glycine receptor beta [K05196]
- gria1b (138194944): glutamate receptor 1 [K05197]
- gria1a (138211280): glutamate receptor 1 [K05197]
- gria2b (138211407): glutamate receptor 2 [K05198]
- 138213873: glutamate receptor 2 [K05198]
- gria3a (138196554): glutamate receptor 3 [K05199]
- gria3b (138211375): glutamate receptor 3 [K05199]
- 138196112: glutamate receptor 4 [K05200]
- gria4a (138197237): glutamate receptor 4 [K05200]
- grik1a (138196362): glutamate receptor, ionotropic kainate 1 [K05201]
- 138205307: glutamate receptor, ionotropic kainate 1 [K05201]
- 138203343: glutamate receptor, ionotropic kainate 2 [K05202]
- grik2 (138211841): glutamate receptor, ionotropic kainate 2 [K05202]
- grik3 (138193855): glutamate receptor, ionotropic kainate 3 [K05203]
- grik4 (138197313): glutamate receptor, ionotropic kainate 4 [K05204]
- grik5 (138194025): glutamate receptor, ionotropic kainate 5 [K05205]
- 138209854: glutamate receptor, ionotropic kainate 5 [K05205]
- grid2 (138215740): glutamate receptor delta-2 subunit [K05207]
- grin1a (138205557): glutamate receptor ionotropic, NMDA 1 [K05208]
- grin2aa (138198345): glutamate receptor ionotropic, NMDA 2A [K05209]
- 138198199: glutamate receptor ionotropic, NMDA 2B [K05210]
- grin2bb (138209561): glutamate receptor ionotropic, NMDA 2B [K05210]
- 138204745: glutamate receptor ionotropic, NMDA 2C [K05211]
- grin2ca (138207778): glutamate receptor ionotropic, NMDA 2C [K05211]
- grin2db (138194127): glutamate receptor ionotropic, NMDA 2D [K05212]
- grin2da (138209853): glutamate receptor ionotropic, NMDA 2D [K05212]
- grin3a (138206045): glutamate receptor ionotropic, NMDA 3A [K05213]
- grin3bb (138194839): glutamate receptor ionotropic, NMDA 3B [K05214]
- grin3ba (138200182): glutamate receptor ionotropic, NMDA 3B [K05214]
- p2rx2 (138191680): P2X purinoceptor 2 [K05216]
- p2rx3b (138209585): P2X purinoceptor 3 [K05217]
- p2rx3a (138211053): P2X purinoceptor 3 [K05217]
- p2rx5 (138196669): P2X purinoceptor 5 [K05219]
- 138196905: P2X purinoceptor 5 [K05219]
- p2rx7 (138210309): P2X purinoceptor 7 isoform X1 [K05220]
- trpv1 (138196665): transient receptor potential cation channel subfamily V member 1 [K05222]
- 138197466: transient receptor potential cation channel subfamily V member 1 [K05222]
- nmbb (138213173): neuromedin B [K05223]
- grp (138211002): gastrin-releasing peptide [K05224]
- apln (138211196): apelin [K05225]
- 138192424: cholecystokinin [K05226]
- ccka (138194502): cholecystokinin [K05226]
- cckb (138214810): cholecystokinin [K05226]
- edn3b (138193381): endothelin-3 [K05227]
- 138214173: endothelin-3 [K05227]
- 138194320: neuropeptide Y [K05232]
- npy (138215013): neuropeptide Y [K05232]
- nts (138206181): neurotensin [K05235]
- 138202920: somatostatin [K05237]
- sst5 (138210632): somatostatin [K05237]
- sst1.1 (138212635): somatostatin [K05237]
- sst1.2 (138212637): somatostatin [K05237]
- 138193731: tachykinin 1 [K05239]
- tac1 (138214322): tachykinin 1 [K05239]
- tac3a (138193259): tachykinin 3 [K05240]
- tac3b (138199191): tachykinin 3 [K05240]
- avp (138215949): arginine vasopressin [K05242]
- oxt (138215923): oxytocin-neurophysin 1 [K05243]
- gal (138206569): galanin [K05244]
- hcrt (138197771): hypocretin (orexin) neuropeptide [K05246]
- 138193204: urotensin 2 [K05248]
- nmu (138198921): neuromedin U [K05249]
- tshba (138197529): thyrotropin subunit beta [K05251]
- 138208011: thyrotropin subunit beta [K05251]
- gnrh2 (138199432): gonadotropin-releasing hormone [K05252]
- trh (138193406): thyrotropin-releasing hormone [K05253]
- 138193972: corticotropin-releasing hormone [K05256]
- crhb (138199251): corticotropin-releasing hormone [K05256]
- 138199453: urocortin 2/3 [K05257]
- ucn3l (138207583): urocortin 2/3 [K05257]
- 138199157: glucagon [K05259]
- gcgb (138200684): glucagon [K05259]
- ghrh (138199552): growth hormone-releasing hormone [K05260]
- adcyap1b (138203120): pituitary adenylate cyclase-activating polypeptide [K05262]
- 138204368: pituitary adenylate cyclase-activating polypeptide [K05262]
- vip (138194972): vasoactive intestinal peptide [K05264]
- 138197903: motilin receptor [K05266]
- mlnr (138205334): motilin receptor [K05266]
- npb (138192377): preproneuropeptide B [K05267]
- 138197660: preproneuropeptide B [K05267]
- prlh2 (138199481): prolactin-releasing peptide [K05269]
- lepb (138207595): leptin [K05424]
- smtla (138196900): growth hormone [K05438]
- gh1 (138207908): growth hormone [K05438]
- 138202442: prolactin-like isoform X1 [K05439]
- 138215262: thyroid hormone receptor alpha [K05547]
- tspo (138194920): translocator protein [K05770]
- 138196212: glucocorticoid receptor [K05771]
- nr3c1 (138211008): glucocorticoid receptor [K05771]
- 138215187: D(1)-like dopamine receptor [K05840]
- 138202703: islet amyloid polypeptide [K08039]
- thrb (138214638): thyroid hormone receptor beta [K08362]
- kiss1rb (138191577): KISS1 receptor [K08374]
- kiss1ra (138203089): KISS1 receptor [K08374]
- npbwr2b (138193605): neuropeptides B/W receptor 2 [K08377]
- p2ry8 (138201118): P2Y purinoceptor 8 [K08386]
- 138197517: P2Y purinoceptor 13-like [K08388]
- rxfp3.2b (138198661): relaxin family peptide receptor 3 [K08397]
- 138202826: relaxin family peptide receptor 3 [K08397]
- rxfp3 (138204625): relaxin family peptide receptor 3 [K08397]
- rxfp3.3b (138206627): relaxin family peptide receptor 3 [K08397]
- rxfp3.3a2 (138208077): relaxin family peptide receptor 3 [K08397]
- rxfp3.3a1 (138212922): relaxin family peptide receptor 3 [K08397]
- 138215082: relaxin family peptide receptor 3 [K08397]
- 138195076: lutropin subunit beta [K08521]
- cga (138199993): glycoprotein hormones alpha chain [K08522]
- agt (138195259): angiotensinogen [K09821]
- 138206116: calcitonin [K12332]
- calca (138213176): calcitonin [K12332]
- pdyn (138192078): proenkephalin B (prodynorphin) [K15840]
- edn1 (138214517): endothelin-1 [K16366]
- pgrmc1 (138196064): membrane-associated progesterone receptor component [K17278]
- pgrmc2 (138205112): membrane-associated progesterone receptor component [K17278]
- rln3b (138192395): relaxin 3 [K22000]
- rln3a (138197667): relaxin 3 [K22000]
- rln1 (138206909): relaxin 3 [K22000]
- insl5a (138200314): insulin-like 5 [K22001]
- insl3 (138203257): insulin-like 5 [K22001]
- ucn1 (138212081): urocortin [K23142]
- pth2 (138204925): tuberoinfundibular peptide of 39 residues [K23143]
- uts2d (138199123): urotensin-2B [K24267]
- lypd6 (138201576): Ly-6/uPAR domain-containing protein 6 [K25367]
- gpha2 (138204195): glycoprotein hormone alpha-2 [K25483]
- gphb5 (138200239): glycoprotein hormone beta-5 [K25484]
- 138204121: glycoprotein hormone beta-5 [K25484]
- nms (138201474): neuromedin S [K25690]
- npvf (138214659): pro-FMRFamide-related neuropeptide VF [K25692]
- paqr9 (138203994): membrane progestin receptor epsilon [K26170]
- ogfr (138193482): opioid growth factor receptor [K27951]
- 138201283: opioid growth factor receptor [K27951]
- ogfrl1 (138213569): opioid growth factor receptor [K27951]

This pathway is Neuroactive ligand-receptor interaction - Embiotoca jacksoni (black perch).
KEGG pathway eja04080
Class: Environmental Information Processing > Signaling molecules and interaction
